FAD biosynthesis in Sphingobium scionense

Class: Cofactor biosynthesis. Proteins placed by automatic annotation (unreviewed entries).

Sub-pathway: FAD from FMN
Step 1 of 1: FAD synthase (EC 2.7.7.2); riboflavin kinase (EC 2.7.1.26). Genes: GGQ90_001201 (A0A7W6PTK2)
  FMN + ATP + H(+) = FAD + diphosphate [RHEA:17237]
  riboflavin + ATP = FMN + ADP + H(+) [RHEA:14357]
